L-histidine biosynthesis in Cribrihabitans marinus

Class: Amino-acid biosynthesis. Proteins placed by automatic annotation (unreviewed entries).

Sub-pathway: L-histidine from 5-phospho-alpha-D-ribose 1-diphosphate
Step 1 of 9: ATP phosphoribosyltransferase (EC 2.4.2.17). Genes: SAMN05444007_106102 (A0A1H7APL4)
  1-(5-phospho-beta-D-ribosyl)-ATP + diphosphate = 5-phospho-alpha-D-ribose 1-diphosphate + ATP [RHEA:18473]
Step 2 of 9: phosphoribosyl-ATP diphosphatase (EC 3.6.1.31). Genes: hisE (SAMN05444007_108280, A0A1H7CSR0)
  1-(5-phospho-beta-D-ribosyl)-ATP + H2O = 1-(5-phospho-beta-D-ribosyl)-5'-AMP + diphosphate + H(+) [RHEA:22828]
Step 3 of 9: phosphoribosyl-AMP cyclohydrolase (EC 3.5.4.19); phosphoribosyl-ATP diphosphatase (EC 3.6.1.31). Genes: hisI (SAMN05444007_101163, A0A1H6QI17)
  1-(5-phospho-beta-D-ribosyl)-5'-AMP + H2O = 1-(5-phospho-beta-D-ribosyl)-5-[(5-phospho-beta-D-ribosylamino)methylideneamino]imidazole-4-carboxamide [RHEA:20049]
  1-(5-phospho-beta-D-ribosyl)-ATP + H2O = 1-(5-phospho-beta-D-ribosyl)-5'-AMP + diphosphate + H(+) [RHEA:22828]
Step 4 of 9: 1-(5-phosphoribosyl)-5-[(5-phosphoribosylamino)methylideneamino]imidazole-4-carboxamide isomerase (EC 5.3.1.16). Genes: hisA (SAMN05444007_103127, A0A1H6V983), hisA (SAMN05444007_107129, A0A1H7BPP8)
  1-(5-phospho-beta-D-ribosyl)-5-[(5-phospho-beta-D-ribosylamino)methylideneamino]imidazole-4-carboxamide = 5-[(5-phospho-1-deoxy-D-ribulos-1-ylimino)methylamino]-1-(5-phospho-beta-D-ribosyl)imidazole-4-carboxamide [RHEA:15469]
Step 5 of 9: imidazole glycerol-phosphate synthase (EC 4.3.2.10). Genes: hisF (SAMN05444007_108281, A0A1H7CSS8)
  5-[(5-phospho-1-deoxy-D-ribulos-1-ylimino)methylamino]-1-(5-phospho-beta-D-ribosyl)imidazole-4-carboxamide + L-glutamine = D-erythro-1-(imidazol-4-yl)glycerol 3-phosphate + 5-amino-1-(5-phospho-beta-D-ribosyl)imidazole-4-carboxamide + L-glutamate + H(+) [RHEA:24793]
Step 5 of 9: imidazole glycerol-phosphate synthase (EC 4.3.2.10); glutaminase (EC 3.5.1.2). Genes: hisH (SAMN05444007_107127, A0A1H7BNS3)
  5-[(5-phospho-1-deoxy-D-ribulos-1-ylimino)methylamino]-1-(5-phospho-beta-D-ribosyl)imidazole-4-carboxamide + L-glutamine = D-erythro-1-(imidazol-4-yl)glycerol 3-phosphate + 5-amino-1-(5-phospho-beta-D-ribosyl)imidazole-4-carboxamide + L-glutamate + H(+) [RHEA:24793]
  L-glutamine + H2O = L-glutamate + NH4(+) [RHEA:15889]
Step 6 of 9: imidazoleglycerol-phosphate dehydratase (EC 4.2.1.19). Genes: hisB (SAMN05444007_107126, A0A1H7BP91)
  D-erythro-1-(imidazol-4-yl)glycerol 3-phosphate = 3-(imidazol-4-yl)-2-oxopropyl phosphate + H2O [RHEA:11040]
Step 7 of 9: histidinol-phosphate transaminase (EC 2.6.1.9). Genes: hisC (SAMN05444007_10612, A0A1H7APR1)
  L-histidinol phosphate + 2-oxoglutarate = 3-(imidazol-4-yl)-2-oxopropyl phosphate + L-glutamate [RHEA:23744]
Step 8 of 9: histidinol-phosphatase (EC 3.1.3.15). Genes: SAMN05444007_105296 (A0A1H6ZXV6)
  L-histidinol phosphate + H2O = L-histidinol + phosphate [RHEA:14465]
Step 9 of 9: histidinol dehydrogenase (EC 1.1.1.23). Genes: hisD (SAMN05444007_10733, A0A1H7BT01)
  L-histidinol + 2 NAD(+) + H2O = L-histidine + 2 NADH + 3 H(+) [RHEA:20641]
